FAD biosynthesis in Paenibacillus oralis

Class: Cofactor biosynthesis. Proteins placed by automatic annotation (unreviewed entries).

Sub-pathway: FAD from FMN
Step 1 of 1: FAD synthase (EC 2.7.7.2); riboflavin kinase (EC 2.7.1.26). Genes: EHV15_22655 (A0A3P3UAD3)
  FMN + ATP + H(+) = FAD + diphosphate [RHEA:17237]
  riboflavin + ATP = FMN + ADP + H(+) [RHEA:14357]
